A KEGG organism pathway
Organism: Methylotenera versatilis (Prokaryotes > Bacteria > Betaproteobacteria > Methylotenera)
Genes are placed on KEGG's reference pathway by orthology. The organism may not use every step.

Genes:
- M301_0777: Heat shock protein Hsp90-like protein [K04079]
- M301_R0021: tRNA-Met [K14230]
- M301_R0047: tRNA-Met [K14230]
- M301_R0054: tRNA-Met [K14230]
- M301_2027: chaperone protein DnaK [K04043]
- M301_0411: chaperonin GroEL [K04077; EC 5.6.1.7]

This pathway is Integrated stress response (ISR) signaling pathway - Methylotenera versatilis.
KEGG pathway meh04156
Class: Cellular Processes > Cell growth and death
